5-phospho-alpha-D-ribose 1-diphosphate biosynthesis in Aliikangiella coralliicola

Class: Metabolic intermediate biosynthesis. Proteins placed by automatic annotation (unreviewed entries).

Sub-pathway: 5-phospho-alpha-D-ribose 1-diphosphate from D-ribose 5-phosphate (route I)
Step 1 of 1: ribose-phosphate diphosphokinase (EC 2.7.6.1). Genes: prs (FLL46_24960, A0A545TW30)
  D-ribose 5-phosphate + ATP = 5-phospho-alpha-D-ribose 1-diphosphate + AMP + H(+) [RHEA:15609]
